Urate degradation in Fulmarus glacialis

Class: Purine metabolism. Proteins placed by automatic annotation (unreviewed entries).

Sub-pathway: (S)-allantoin from urate
Step 1 of 3: factor independent urate hydroxylase (EC 1.7.3.3). Genes: N327_02901 (A0A093I5U2)
  urate + O2 + H2O = 5-hydroxyisourate + H2O2 [RHEA:21368]
